N-acetylmuramate degradation in Gluconacetobacter asukensis

Class: Amino-sugar metabolism. Proteins placed by automatic annotation (unreviewed entries).

Member: N-acetylmuramic acid 6-phosphate etherase (EC 4.2.1.126). Genes: murQ (HLH35_06900, A0A7W4IZP2)
  N-acetyl-D-muramate 6-phosphate + H2O = N-acetyl-D-glucosamine 6-phosphate + (R)-lactate [RHEA:26410]
